Organism: Marchantia polymorpha
Source: MapMan bin assignment (PLAZA 5.0)

Genes assigned to this bin (1):
- Mapoly0083s0040

MapMan bin: RNA biosynthesis > transcriptional regulation > NIN-like  transcription factor superfamily > transcription factor (NLP)
Identifier: 15.5.6.2
Parent bin: RNA biosynthesis > transcriptional regulation > NIN-like  transcription factor superfamily
